MapMan bin: Cell wall organisation > cutin and suberin > biosynthesis regulation
Species: Secale cereale
Database: MapMan bin assignment (PLAZA 5.0)
Identifier: 21.9.3
Parent bin: Cell wall organisation > cutin and suberin
Child terms with annotated genes: Cell wall organisation > cutin and suberin > biosynthesis regulation > transcription factor (SHN) (2); Cell wall organisation > cutin and suberin > biosynthesis regulation > regulatory protein (CFL) (1)

Cell wall organisation > cutin and suberin > biosynthesis regulation > transcription factor (SHN) (2):
GWHGASIY040219 GWHGASIY031730

Cell wall organisation > cutin and suberin > biosynthesis regulation > regulatory protein (CFL) (1):
GWHGASIY031922
